Fatty acid biosynthesis in Entamoeba invadens

Class: Lipid metabolism. Proteins placed by automatic annotation (unreviewed entries).

Other members. Genes: S0B1P0
